Folate Metabolism in Aquamicrobium defluvii W13Z1
Subsystem of EMBL GEMs Aquamicrobium defluvii W13Z1, a genome-scale metabolic model of Aquamicrobium defluvii W13Z1. It holds 16 reactions and 18 genes.
The model file names no subsystems; reactions are grouped by the subsystem or pathway that their identifiers have in BiGG, VMH, KEGG or MetaCyc, so a group may be only a fragment of its pathway.

1. Alkaline phosphatase  Dihydroneopterin, EC 3.1.3.1
   2-Amino-4-hydroxy-6-(erythro-1,2,3-trihydroxypropyl)dihydropteridine triphosphate + 3 H2O -> Dihydroneopterin + 2 H+ + 3 Phosphate  (cytosol)
   Genes: WP_035024732.1

2. Folate reductase, EC 1.5.1.3
   Nicotinamide adenine dinucleotide phosphate - reduced + Folate -> 7,8-Dihydrofolate + Nicotinamide adenine dinucleotide phosphate  (cytosol)
   Genes: WP_035023958.1

3. Glycolaldehyde dehydrogenase, EC 1.2.1.21
   Glycolaldehyde + H2O + Nicotinamide adenine dinucleotide -> Glycolate + 2 H+ + Nicotinamide adenine dinucleotide - reduced  (cytosol)
   Genes: WP_035030281.1 or WP_035033337.1

4. 2-amino-4-hydroxy-6-hydroxymethyldihydropteridine diphosphokinase
   ATP + 2 Amino 4 hydroxy 6 hydroxymethyl 7 8 dihydropteridine -> AMP + H+ + 2 Amino 4 hydroxy 6 hydroxymethyl 7 8 dihydropteridine diphosphate  (cytosol)
   Genes: WP_035032563.1

5. Dihydropteroate synthase, EC 2.5.1.15
   4-Aminobenzoate + 2 Amino 4 hydroxy 6 hydroxymethyl 7 8 dihydropteridine diphosphate -> Dihydropteroate + Diphosphate  (cytosol)
   Genes: WP_035032557.1

6. Aminomethyltransferase, EC 2.1.2.10
   5-Formyltetrahydrofolate + H+ -> H2O + 5,10-Methenyltetrahydrofolate  (cytosol)
   Genes: WP_035031483.1 or WP_035031531.1

7. Methenyltetrahydrofolate cyclohydrolase, EC 3.5.4.9
   H2O + 5,10-Methenyltetrahydrofolate <-> 10-Formyltetrahydrofolate + H+  (cytosol)
   Genes: WP_035028375.1 or WP_035030097.1

8. Formyltetrahydrofolate deformylase, EC 3.5.1.10
   10-Formyltetrahydrofolate + H2O -> Formate + H+ + 5,6,7,8-Tetrahydrofolate  (cytosol)
   Genes: WP_035027639.1

9. Formate-tetrahydrofolate ligase, EC 6.3.4.3
   ATP + Formate + 5,6,7,8-Tetrahydrofolate -> 10-Formyltetrahydrofolate + ADP + Phosphate  (cytosol)
   Genes: WP_035028375.1

10. Glycine Cleavage System, EC 2.1.2.10
   Glycine + Nicotinamide adenine dinucleotide + 5,6,7,8-Tetrahydrofolate -> CO2 + 5,10-Methylenetetrahydrofolate + Nicotinamide adenine dinucleotide - reduced + Ammonium  (cytosol)
   Genes: WP_035031483.1 and WP_035032513.1 and WP_035032516.1 and WP_084496515.1

11. Methylenetetrahydrofolate dehydrogenase (NADP), EC 1.5.1.5
   5,10-Methylenetetrahydrofolate + Nicotinamide adenine dinucleotide phosphate <-> 5,10-Methenyltetrahydrofolate + Nicotinamide adenine dinucleotide phosphate - reduced  (cytosol)
   Genes: WP_035030097.1

12. Tetrahydrofolate aminomethyltransferase, EC 2.1.2.10
   H2O + 5,10-Methenyltetrahydrofolate -> 5-Formyltetrahydrofolate + H+  (cytosol)
   Genes: WP_035023685.1

13. 5 formethyltetrahydrofolate cyclo ligase, EC 6.3.3.2
   5-Formyltetrahydrofolate + ATP -> ADP + 5,10-Methenyltetrahydrofolate + Phosphate  (cytosol)
   Genes: WP_035022723.1

14. 5,10-methylenetetrahydrofolate reductase (NADH), EC 1.5.1.20
   2 H+ + 5,10-Methylenetetrahydrofolate + Nicotinamide adenine dinucleotide - reduced -> 5-Methyltetrahydrofolate + Nicotinamide adenine dinucleotide  (cytosol)
   Genes: WP_035033447.1

15. 5,10-methylenetetrahydrofolate reductase (NADH), EC 1.5.1.20
   H+ + 5,10-Methylenetetrahydrofolate + Nicotinamide adenine dinucleotide - reduced -> 5-Methyltetrahydrofolate + Nicotinamide adenine dinucleotide  (cytosol)
   Genes: WP_035033447.1

16. 5 10 methylenetetrahydrofolatereductase  NADPH, EC 1.5.1.20
   2 H+ + 5,10-Methylenetetrahydrofolate + Nicotinamide adenine dinucleotide phosphate - reduced -> 5-Methyltetrahydrofolate + Nicotinamide adenine dinucleotide phosphate  (cytosol)
   Genes: WP_035023789.1